MapMan bin: Protein biosynthesis > ribosome biogenesis > large ribosomal subunit (LSU) > LSU proteome > component RPL32
Species: Chara braunii
Database: MapMan bin assignment (PLAZA 5.0)
Identifier: 17.1.2.1.33
Parent bin: Protein biosynthesis > ribosome biogenesis > large ribosomal subunit (LSU) > LSU proteome

Genes assigned to this bin (3):
- CBR_g38474
- CBR_g48783
- CBR_g84831
